Organism: Eubucco bourcierii. Proteins placed by automatic annotation (unreviewed entries).

Sub-pathway: 7,8-dihydroneopterin triphosphate from GTP
Step 1 of 1: GTP cyclohydrolase I (EC 3.5.4.16). Genes: Gch1 (EUBBOU_R08718, A0A7K8XDI5)
  GTP + H2O = 7,8-dihydroneopterin 3'-triphosphate + formate + H(+) [RHEA:17473]

Pathway: 7,8-dihydroneopterin triphosphate biosynthesis (cofactor biosynthesis) in Eubucco bourcierii.
